A KEGG organism pathway
Organism: Achromobacter spanius (Prokaryotes > Bacteria > Betaproteobacteria > Achromobacter)
Derived from the reference map by orthology, which does not show that the pathway is active here.

[Reactions]
  L-Tyrosine <=> 3-(4-Hydroxyphenyl)pyruvate. L-Tyrosine + 2-Oxoglutarate <=> 3-(4-Hydroxyphenyl)pyruvate + L-Glutamate (R00734, EC 2.6.1.1, 2.6.1.57, 2.6.1.9). Catalysed by aspartate aminotransferase: CVS48_03290, CVS48_17890, CVS48_18070, CVS48_20250; histidinol-phosphate aminotransferase: CVS48_05105, CVS48_14720, CVS48_27515; aromatic-amino-acid transaminase: CVS48_21950.
  Prephenate => 3-(4-Hydroxyphenyl)pyruvate. Prephenate + NAD+ <=> 3-(4-Hydroxyphenyl)pyruvate + CO2 + NADH + H+ (R01728, EC 1.3.1.12). Catalysed by prephenate dehydrogenase: CVS48_27510.

This pathway is Novobiocin biosynthesis - Achromobacter spanius.
KEGG pathway asw00401
Class: Metabolism > Biosynthesis of other secondary metabolites
